A KEGG organism pathway
Organism: Picrophilus oshimae (Prokaryotes > Archaea > Thermoplasmatota > Picrophilus)
Derived from the reference map by orthology, which does not show that the pathway is active here.

## Genes
- PTO0804: proteasome alpha subunit [K03432; EC 3.4.25.1]
- PTO0686: proteasome beta subunit [K03433; EC 3.4.25.1]

The pathway described above: Proteasome - Picrophilus oshimae
KEGG pathway pto03050
Class: Genetic Information Processing > Folding, sorting and degradation
